Organism: Zea mays
Source: MapMan bin assignment (PLAZA 5.0)

Genes assigned to this bin (1):
- LOC542164 (elongated mesocotyl 1)

MapMan bin: Coenzyme metabolism > tetrapyrrol biosynthesis > heme biosynthesis and modification > phytochromobilin synthase
Identifier: 7.12.5.3
Parent bin: Coenzyme metabolism > tetrapyrrol biosynthesis > heme biosynthesis and modification
